A KEGG organism pathway
Organism: Methylobacterium brachiatum (Prokaryotes > Bacteria > Alphaproteobacteria > Methylobacterium)
Projected from a reference pathway through KEGG orthologs, so not all of it need apply to this organism.
Only part of this genome's gene assignments is listed here.

Reactions
GTP => 2,5-Diamino-6-(5-phospho-D-ribosylamino)pyrimidin-4(3H)-one. GTP + 4 H2O <=> Formate + 2,5-Diamino-6-(5-phospho-D-ribosylamino)pyrimidin-4(3H)-one + 2 Orthophosphate (R00425, EC 3.5.4.25). Catalysed by 3,4-dihydroxy 2-butanone 4-phosphate synthase / GTP cyclohydrolase II: ribB (EBB05_14315).
D-Ribulose 5-phosphate => L-3,4-Dihydroxybutan-2-one 4-phosphate. D-Ribulose 5-phosphate <=> L-3,4-Dihydroxybutan-2-one 4-phosphate + Formate (R07281, EC 4.1.99.12). Catalysed by 3,4-dihydroxy 2-butanone 4-phosphate synthase / GTP cyclohydrolase II: ribB.
5-Amino-6-(1-D-ribitylamino)uracil + L-3,4-Dihydroxybutan-2-one 4-phosphate => 6,7-Dimethyl-8-(D-ribityl)lumazine. 5-Amino-6-(1-D-ribitylamino)uracil + L-3,4-Dihydroxybutan-2-one 4-phosphate <=> 6,7-Dimethyl-8-(D-ribityl)lumazine + 2 H2O + Orthophosphate (R04457, EC 2.5.1.78). Catalysed by 6,7-dimethyl-8-ribityllumazine synthase: ribH (EBB05_22990).
Reduced FMN => Dimethylbenzimidazole. Reduced FMN + Oxygen <=> Dimethylbenzimidazole + D-Erythrose 4-phosphate + H2O (R09083, EC 1.13.11.79). Catalysed by 5,6-dimethylbenzimidazole synthase: bluB (EBB05_03445).

The pathway described above: Riboflavin metabolism - Methylobacterium brachiatum
KEGG pathway mbrc00740
Class: Metabolism > Metabolism of cofactors and vitamins
